L-methionine biosynthesis via de novo pathway in Medicago truncatula

Class: Amino-acid biosynthesis. Proteins placed by automatic annotation (unreviewed entries).

Sub-pathway: L-homoserine from L-aspartate
Step 1 of 3: aspartate kinase (EC 2.7.2.4). Genes: MTR_7g083920 (G7KX84), MTR_6g033260 (A0A072U7H8)
  L-aspartate + ATP = 4-phospho-L-aspartate + ADP [RHEA:23776]
Step 1 of 3: aspartate kinase (EC 2.7.2.4); homoserine dehydrogenase (EC 1.1.1.3). Genes: MTR_3g084500 (G7JAT7), MTR_8g083210 (G7LH36)
  L-aspartate + ATP = 4-phospho-L-aspartate + ADP [RHEA:23776]
  L-homoserine + NADP(+) = L-aspartate 4-semialdehyde + NADPH + H(+) [RHEA:15761]
Step 2 of 3: aspartate-semialdehyde dehydrogenase (EC 1.2.1.11). Genes: MTR_8g105860 (G7LBH4)
  L-aspartate 4-semialdehyde + phosphate + NADP(+) = 4-phospho-L-aspartate + NADPH + H(+) [RHEA:24284]
Step 3 of 3: homoserine dehydrogenase (EC 1.1.1.3). Genes: MTR_3g079330 (B7FM35), I3SI39
  L-homoserine + NADP(+) = L-aspartate 4-semialdehyde + NADPH + H(+) [RHEA:15761]

Sub-pathway: L-methionine from L-homocysteine (MetE route)
Step 1 of 1: 5-methyltetrahydropteroyltriglutamate--homocysteine S-methyltransferase (EC 2.1.1.14). Genes: MTR_3g079640 (G7J648), MTR_7g086300 (G7L0I7), MTR_6g027920 (A0A072UID0)
  5-methyltetrahydropteroyltri-L-glutamate + L-homocysteine = tetrahydropteroyltri-L-glutamate + L-methionine [RHEA:21196]

Not placed at a step:
Other members. Genes: A0A0C3VJL8
